Menaquinone biosynthesis in Puniceispirillum marinum (SeqCode)

Class: Quinol/quinone metabolism. Proteins placed by automatic annotation (unreviewed entries).

Sub-pathway: menaquinol from 1,4-dihydroxy-2-naphthoate
Step 2 of 2: demethylmenaquinone methyltransferase (EC 2.1.1.163); 2-methoxy-6-polyprenyl-1,4-benzoquinol methylase (EC 2.1.1.201). Genes: ubiE (SAR116_1563, D5BU59)
  a 2-demethylmenaquinol + S-adenosyl-L-methionine = a menaquinol + S-adenosyl-L-homocysteine + H(+) [RHEA:42640]
  a 2-methoxy-6-(all-trans-polyprenyl)benzene-1,4-diol + S-adenosyl-L-methionine = a 5-methoxy-2-methyl-3-(all-trans-polyprenyl)benzene-1,4-diol + S-adenosyl-L-homocysteine + H(+) [RHEA:28286]
